Organism: Rummeliibacillus stabekisii PP9, genome GCF_001617605.1 (Bacilli); 2 of 2 orthologous groups of one pathway present.

- AdhE, Succinate-semialdehyde dehydrogenase (COG1012; EC 1.2.1.16): ATY39_RS00245 (WP_066784058.1, 436 aa), ATY39_RS00865 (WP_066791817.1, 475 aa), ATY39_RS01215 (WP_066784650.1, 505 aa), ATY39_RS01705 (WP_066784913.1, 463 aa), ATY39_RS05215 (WP_066786824.1, 485 aa), ATY39_RS09730 (WP_066789158.1, 514 aa), ATY39_RS14570 (WP_066792024.1, 475 aa), ATY39_RS14580 (WP_066791001.1, 505 aa), ATY39_RS16190 (WP_066792060.1, 492 aa)
- PutA, Proline dehydrogenase (COG0506; EC 1.5.5.2): ATY39_RS12150 (WP_066790140.1, 324 aa)

Pathway or system: Proline degradation.
